ADP-L-glycero-beta-D-manno-heptose Biosynthesis (SMP0487223, PW510574)

Organism: Alloprevotella tannerae ATCC 51259
Category: Metabolite Pathway / Metabolic
Propagated by homology from SMP0002107

Genes in the diagram:
GCWU000325_00315, GCWU000325_00693, GCWU000325_01820, galE

Compounds and other labels in the diagram:
Adenosine diphosphate; Adenosine triphosphate; ADP-D-Glycero-D-manno-heptose; ADP-L-glycero-β-D-manno-heptose; D-glycero-D-manno-heptose 7-phosphate; D-glycero-β-D-manno-heptose 1,7-bisphosphate; D-glycero-β-D-manno-heptose 1-phosphate; D-Sedoheptulose 7-phosphate; diphosphate; Hydrogen Ion; Lipopolysaccharide; Phosphate; Water

Summary:
ADP-L-glycero-β-D-manno-heptose is a precursor for the inner core lipopolysaccharide (LPS), which is the outer membrane of Gram-negative bacteria. LPS is consisted of lipid A, a core oligosaccharide, and an O-specific polysaccharide (O antigen). This biosynthesis pathway starts with catalyzation of D-sedoheptulose 7-phosphate that produced from pentose phosphate pathway to form D-glycero-D-manno-heptose 7-phosphate by lysophospholipid acyltransferase. D-glycero-D-manno-heptose 7-phosphate later undergoes catalyze to form D-glycero-β-D-manno-heptose 1,7-bisphosphate by fused heptose 7-phosphate kinase (also known as heptose 1-phosphate adenyltransferase) that powered by ATP. D-glycero-β-D-manno-heptose 1,7-bisphosphate will go through hydrolysis by D,D-heptose 1,7-bisphosphate phosphatase to form D-glycero-β-D-manno-heptose 1-phosphate and a phosphate. D-glycero-β-D-manno-heptose 1-phosphate will form ADP-D-Glycero-D-manno-heptose and diphosphate, and eventually ADP-D-Glycero-D-manno-heptose will be biotransformed to ADP-L-glycero-β-D-manno-heptose as the end product of this pathway by ADP-L-glycero-D-mannoheptose-6-epimerase.